EMBL GEMs Niabella drilacis DSM 25811: Transport, Inner Membrane
Organism: Niabella drilacis DSM 25811
118 reactions and 41 genes.
The model file names no subsystems; reactions are grouped by the subsystem or pathway that their identifiers have in BiGG, VMH, KEGG or MetaCyc, so a group may be only a fragment of its pathway.

- 1,2-Diacyl-sn-glycerol (didodecanoyl, n-C12:0) [periplasm] -> 1,2-Diacyl-sn-glycerol (didodecanoyl, n-C12:0) [cytosol]. 1,2 diacylglycerol transport via flipping (periplasm to cytoplasm, n-C12:0), no gene assigned.
- 1,2-Diacyl-sn-glycerol (ditetradecanoyl, n-C14:0) [periplasm] -> 1,2-Diacyl-sn-glycerol (ditetradecanoyl, n-C14:0) [cytosol]. 1,2 diacylglycerol transport via flipping (periplasm to cytoplasm, n-C14:0), no gene assigned.
- 1,2-Diacyl-sn-glycerol (dihexadec-9-enoyl, n-C16:1) [periplasm] -> 1,2-Diacyl-sn-glycerol (dihexadec-9-enoyl, n-C16:1) [cytosol]. 1,2 diacylglycerol transport via flipping (periplasm to cytoplasm, n-C16:1), no gene assigned.
- 1,2-Diacyl-sn-glycerol (dioctadecanoyl, n-C18:0) [periplasm] -> 1,2-Diacyl-sn-glycerol (dioctadecanoyl, n-C18:0) [cytosol]. 1,2 diacylglycerol transport via flipping (periplasm to cytoplasm, n-C18:0), no gene assigned.
- 1,2-Diacyl-sn-glycerol (dioctadec-11-enoyl, n-C18:1) [periplasm] -> 1,2-Diacyl-sn-glycerol (dioctadec-11-enoyl, n-C18:1) [cytosol]. 1,2 diacylglycerol transport via flipping (periplasm to cytoplasm, n-C18:1), no gene assigned.
- 2-dodecanoyl-sn-glycerol 3-phosphate [periplasm] -> 2-dodecanoyl-sn-glycerol 3-phosphate [cytosol]. 2-Acyl-sn-glycero-3-phosphatidate (n-C12:0) transporter via facilitated diffusion (periplasm), no gene assigned.
- 2-hexadec-9-enoyl-sn-glycerol 3-phosphate [periplasm] -> 2-hexadec-9-enoyl-sn-glycerol 3-phosphate [cytosol]. 2-Acyl-sn-glycero-3-phosphatidate (n-C16:1) transporter via facilitated diffusion (periplasm), no gene assigned.
- 2-Acyl-sn-glycero-3-phosphoethanolamine (n-C14:1) [periplasm] -> 2-Acyl-sn-glycero-3-phosphoethanolamine (n-C14:1) [cytosol]. 2-Acyl-sn-glycero-3-phosphoethanolamine (n-C14:1) transporter via facilitated diffusion (periplasm), no gene assigned.
- 2-Acyl-sn-glycero-3-phosphoethanolamine (n-C18:1) [periplasm] -> 2-Acyl-sn-glycero-3-phosphoethanolamine (n-C18:1) [cytosol]. 2-Acyl-sn-glycero-3-phosphoethanolamine (n-C18:1) transporter via facilitated diffusion (periplasm), no gene assigned.
- 2-Acyl-sn-glycero-3-phosphoglycerol (n-C12:0) [periplasm] -> 2-Acyl-sn-glycero-3-phosphoglycerol (n-C12:0) [cytosol]. 2-Acyl-sn-glycero-3-phosphoglycerol (n-C12:0) transporter via facilitated diffusion (periplasm), no gene assigned.
- 2-Acyl-sn-glycero-3-phosphoglycerol (n-C14:0) [periplasm] -> 2-Acyl-sn-glycero-3-phosphoglycerol (n-C14:0) [cytosol]. 2-Acyl-sn-glycero-3-phosphoglycerol (n-C14:0) transporter via facilitated diffusion (periplasm), no gene assigned.
- 2-Acyl-sn-glycero-3-phosphoglycerol (n-C16:1) [periplasm] -> 2-Acyl-sn-glycero-3-phosphoglycerol (n-C16:1) [cytosol]. 2-Acyl-sn-glycero-3-phosphoglycerol (n-C16:1) transporter via facilitated diffusion (periplasm), no gene assigned.
- H+ [periplasm] + 2-Dehydro-D-gluconate [periplasm] -> H+ [cytosol] + 2-Dehydro-D-gluconate [cytosol]. 2DHGLCNkt tpp, no gene assigned.
- H+ [periplasm] + 4-Hydroxybenzaldehyde [periplasm] -> H+ [cytosol] + 4-Hydroxybenzaldehyde [cytosol]. 4-hydroxybenzoaldehyde transport in via proton symport  (periplasm), no gene assigned.
- H+ [periplasm] + 4-Hydroxyphenylacetate [periplasm] -> H+ [cytosol] + 4-Hydroxyphenylacetate [cytosol]. 4 hydroxyphenylacetate transport in via proton symport periplasm, encoded by WP_090390301.1 or WP_090390607.1.
- 5-Dehydro-D-gluconate [periplasm] + H+ [periplasm] <-> 5-Dehydro-D-gluconate [cytosol] + H+ [cytosol]. 5-Dehydro-D-gluconate transport via proton symport, reversible (periplasm), encoded by WP_090390441.1.
- Acetate [periplasm] + H+ [periplasm] <-> Acetate [cytosol] + H+ [cytosol]. Acetate reversible transport via proton symport (periplasm), encoded by WP_090389172.1.
- Adenosine [periplasm] + H+ [periplasm] <-> Adenosine [cytosol] + H+ [cytosol]. Adenosine transport in via proton symport (periplasm), encoded by WP_090388477.1.
- 2-Oxoglutarate [periplasm] + H+ [periplasm] <-> 2-Oxoglutarate [cytosol] + H+ [cytosol]. 2-oxoglutarate reversible transport via symport (periplasm), encoded by WP_090388001.1.
- ATP [cytosol] + H2O [cytosol] + D-Alanyl-D-alanine [periplasm] -> ADP [cytosol] + D-Alanyl-D-alanine [cytosol] + H+ [cytosol] + Phosphate [cytosol]. D-alanyl-D-alanine (DalaDala) transport via ABC system (periplasm), no gene assigned.
- L-Arabinose [cytosol] + H+ [periplasm] -> H+ [cytosol] + L-Arabinose [periplasm]. L-arabinose transport via proton antiport (periplasm), encoded by WP_090393284.1.
- Arsenite [cytosol] + Sodium [periplasm] -> Sodium [cytosol] + Arsenite [periplasm]. Arsenite transporter via sodium antiport (periplasm), encoded by WP_090390190.1.
- L-Aspartate [periplasm] + 2 H+ [periplasm] -> L-Aspartate [cytosol] + 2 H+ [cytosol]. Aspartate transport via proton symport (2 H) (periplasm), encoded by WP_090389172.1.
- L-Aspartate [periplasm] + H+ [periplasm] -> L-Aspartate [cytosol] + H+ [cytosol]. L-aspartate transport in via proton symport (periplasm), encoded by WP_090389112.1.
- H+ [periplasm] + Butanol [periplasm] <-> H+ [cytosol] + Butanol [cytosol]. Butanol transport via proton symport (periplasm), no gene assigned.
- Butyrate (n-C4:0) [periplasm] + H+ [periplasm] <-> Butyrate (n-C4:0) [cytosol] + H+ [cytosol]. Butyrate transport via proton symport, reversible (periplasm), no gene assigned.
- H+ [periplasm] + Benzaldehyde [periplasm] -> H+ [cytosol] + Benzaldehyde [cytosol]. Benzaldehyde transport in via proton symport (periplasm), no gene assigned.
- H+ [periplasm] + Benzoate [periplasm] -> H+ [cytosol] + Benzoate [cytosol]. Benzoate transport in via proton symport (periplasm), encoded by WP_090389172.1.
- CO2 [periplasm] <-> CO2 [cytosol]. CO2 transporter via diffusion (periplasm), spontaneous (no gene).
- L-Carnitine [periplasm] + H+ [periplasm] <-> L-Carnitine [cytosol] + H+ [cytosol]. L-carnitine outward transport (H+ antiport), encoded by WP_090388001.1.
- Cytidine [periplasm] + H+ [periplasm] <-> Cytidine [cytosol] + H+ [cytosol]. Cytidine transport in via proton symport (periplasm), encoded by WP_090388477.1.
- Deoxyadenosine [periplasm] + H+ [periplasm] -> Deoxyadenosine [cytosol] + H+ [cytosol]. Deoxyadenosine transport in via proton symport (periplasm), encoded by WP_090388477.1.
- D-Alanine [periplasm] + H+ [periplasm] -> D-Alanine [cytosol] + H+ [cytosol]. D-alanine transport in via proton symport (periplasm), no gene assigned.
- H+ [periplasm] + D Arabinose [cytosol] -> H+ [cytosol] + D Arabinose [periplasm]. D-arabinose transport via proton antiport (periplasm), encoded by WP_090388487.1 or WP_090393284.1.
- Deoxycytidine [periplasm] + H+ [periplasm] -> Deoxycytidine [cytosol] + H+ [cytosol]. Deoxycytidine transport in via proton symport (periplasm), encoded by WP_090388477.1.
- Deoxyguanosine [periplasm] + H+ [periplasm] -> Deoxyguanosine [cytosol] + H+ [cytosol]. Deoxyguanosine transport in via proton symport (periplasm), encoded by WP_090388477.1.
- Deoxyinosine [periplasm] + H+ [periplasm] -> Deoxyinosine [cytosol] + H+ [cytosol]. Deoxyinosine transport in via proton symport (periplasm), encoded by WP_090388477.1.
- Deoxyuridine [periplasm] + H+ [periplasm] -> Deoxyuridine [cytosol] + H+ [cytosol]. Deoxyuridine transport in via proton symport (periplasm), encoded by WP_090388477.1.
- Ethanol [periplasm] <-> Ethanol [cytosol]. Ethanol reversible transport via diffusion (periplasm), spontaneous (no gene).
- Enterochelin [cytosol] + H+ [periplasm] -> H+ [cytosol] + Enterochelin [periplasm]. Enterochelin transport (secretion), encoded by WP_090389159.1.
- L-Fucose [periplasm] + H+ [periplasm] <-> L-Fucose [cytosol] + H+ [cytosol]. L-fucose transport via proton symport (periplasm), encoded by WP_090393558.1.
- Fumarate [periplasm] + 2 H+ [periplasm] -> Fumarate [cytosol] + 2 H+ [cytosol]. Fumarate transport via proton symport (2 H) (periplasm), encoded by WP_090389172.1.
- ATP [cytosol] + H2O [cytosol] + Sn-Glycero-3-phosphoethanolamine [periplasm] -> ADP [cytosol] + Sn-Glycero-3-phosphoethanolamine [cytosol] + H+ [cytosol] + Phosphate [cytosol]. Sn-glycerol-3-phosphoethanolamine transport via ABC system (periplasm), no gene assigned.
- L-Galactonate [periplasm] + H+ [periplasm] -> L-Galactonate [cytosol] + H+ [cytosol]. L-galactonate transport via proton symport (periplasm), encoded by WP_090389082.1 or WP_090390607.1.
- D-Galactonate [periplasm] + H+ [periplasm] -> D-Galactonate [cytosol] + H+ [cytosol]. D-galactonate transport via proton symport (periplasm), encoded by WP_090389617.1.
- D-Galacturonate [periplasm] + H+ [periplasm] <-> D-Galacturonate [cytosol] + H+ [cytosol]. D-galacturonate transport via proton symport, reversible (periplasm), encoded by WP_090390474.1 or WP_090390607.1.
- D-Gluconate [periplasm] + H+ [periplasm] <-> D-Gluconate [cytosol] + H+ [cytosol]. D-gluconate transport via proton symport, reversible (periplasm), encoded by WP_090390441.1.
- D-Glucose [periplasm] + H+ [periplasm] -> D-Glucose [cytosol] + H+ [cytosol]. D-glucose transport in via proton symport (periplasm), encoded by WP_090390428.1.
- D-Glucuronate [periplasm] + H+ [periplasm] <-> D-Glucuronate [cytosol] + H+ [cytosol]. D-glucuronate transport via proton symport, reversible (periplasm), encoded by WP_090390474.1 or WP_090390607.1.
- L-Glutamate [periplasm] + H+ [periplasm] <-> L-Glutamate [cytosol] + H+ [cytosol]. L-glutamate transport via proton symport, reversible (periplasm), encoded by WP_090389112.1.
- Phosphate [cytosol] + Glycerol 3-phosphate [periplasm] -> Glycerol 3-phosphate [cytosol] + Phosphate [periplasm]. Glycerol-3-phosphate : phosphate antiporter (periplasm), encoded by WP_090391969.1.
- Glycolate [periplasm] + H+ [periplasm] <-> Glycolate [cytosol] + H+ [cytosol]. Glycolate transport via proton symport, reversible (periplasm), encoded by WP_090388430.1.
- Glycerol [cytosol] <-> Glycerol [periplasm]. Glycerol transport via channel (periplasm), spontaneous (no gene).
- Guanosine [periplasm] + H+ [periplasm] -> Guanosine [cytosol] + H+ [cytosol]. Guanosine transport in via proton symport (periplasm), encoded by WP_090388477.1.
- ATP [cytosol] + H2O [cytosol] + Reduced glutathione [periplasm] -> ADP [cytosol] + Reduced glutathione [cytosol] + H+ [cytosol] + Phosphate [cytosol]. Reduced glutathione via ABC system (periplasm), encoded by WP_090388277.1 and WP_090390582.1 and WP_090392170.1 and WP_090392277.1.
- H2O [periplasm] <-> H2O [cytosol]. H2O transport via diffusion (periplasm), encoded by WP_090388380.1 (can also be spontaneous).
- Hydrogen sulfide [cytosol] -> Hydrogen sulfide [periplasm]. H2s transport (periplasm), spontaneous (no gene).
- H+ [periplasm] + L-Idonate [periplasm] <-> H+ [cytosol] + L-Idonate [cytosol]. L-idonate transport via proton symport, reversible (periplasm) (EC 3.6.3), encoded by WP_090390441.1.
- H+ [cytosol] + Indole [cytosol] -> H+ [periplasm] + Indole [periplasm]. Indole transport via proton symport, irreversible (periplasm), encoded by WP_090388971.1 or (WP_090388010.1 and WP_090388516.1) or (WP_090388011.1 and WP_090388970.1) or (WP_090388010.1 and WP_090388514.1 and WP_090388516.1) or (WP_090388514.1 and WP_090388516.1 and WP_090391497.1).
- Myo-Inositol [periplasm] + Sodium [periplasm] -> Myo-Inositol [cytosol] + Sodium [cytosol]. Na+/myo-inositol symporter (periplasm), encoded by WP_090393680.1.
- H+ [periplasm] + Inosine [periplasm] <-> H+ [cytosol] + Inosine [cytosol]. Inosine transport in via proton symport (periplasm), encoded by WP_090388477.1.
- ATP [cytosol] + H2O [cytosol] + KDO(2)-lipid IV(A) [cytosol] -> ADP [cytosol] + H+ [cytosol] + Phosphate [cytosol] + KDO(2)-lipid IV(A) [periplasm]. KDO(2)-lipid IV A transport via ABC system (periplasm), encoded by WP_090389272.1 or WP_090392265.1.
- Lactose [cytosol] + H+ [periplasm] -> H+ [cytosol] + Lactose [periplasm]. Lactose transport via proton aniport (periplasm), encoded by WP_090393284.1.
- H+ [periplasm] + L-Lyxose [periplasm] -> H+ [cytosol] + L-Lyxose [cytosol]. L-Lyxose transport via proton symport (periplasm), encoded by WP_090388554.1.
- 2 H+ [periplasm] + D-Malate [periplasm] -> 2 H+ [cytosol] + D-Malate [cytosol]. D-Malate transport via proton symport (2 H) (periplasm), encoded by WP_090389172.1.
- 2 H+ [periplasm] + L-Malate [periplasm] -> 2 H+ [cytosol] + L-Malate [cytosol]. Malate transport via proton symport (2 H) (periplasm), encoded by WP_090389172.1.
- Melibiose [cytosol] + H+ [periplasm] -> H+ [cytosol] + Melibiose [periplasm]. Melibiose transport in via antiport (periplasm), encoded by WP_090393284.1.
- Methanol [periplasm] <-> Methanol [cytosol]. Methanol reversible transport via diffusion (periplasm), spontaneous (no gene).
- Potassium [cytosol] + Ammonium [periplasm] -> Ammonium [cytosol] + Potassium [periplasm]. Ammonium transport out via K+ antiport (periplasm), encoded by WP_090388043.1.
- H+ [periplasm] + Nitrate [periplasm] -> H+ [cytosol] + Nitrate [cytosol]. Nitrate transport in via proton symport (periplasm), no gene assigned.
- 2 H+ [periplasm] + Oxaloacetate [periplasm] -> 2 H+ [cytosol] + Oxaloacetate [cytosol]. Oxaloacetate transport via proton symport 2 H  periplasm, encoded by WP_090389172.1.
- 2 H+ [periplasm] + Orotate [periplasm] -> 2 H+ [cytosol] + Orotate [cytosol]. Orotate transport via proton symport (2 H) (periplasm), encoded by WP_090389172.1.
- Formate [cytosol] + Oxalate [periplasm] <-> Oxalate [cytosol] + Formate [periplasm]. Oxalate:Formate antiporter (periplasm), no gene assigned.
- ATP [cytosol] + H2O [cytosol] + 1,2-didodecanoyl-sn-glycerol 3-phosphate [cytosol] -> ADP [cytosol] + H+ [cytosol] + Phosphate [cytosol] + 1,2-didodecanoyl-sn-glycerol 3-phosphate [periplasm]. Phosphatidate transport via ABC system (n-C12:0, periplasm), encoded by WP_090389272.1 or WP_090392265.1.
- ATP [cytosol] + H2O [cytosol] + 1,2-ditetradecanoyl-sn-glycerol 3-phosphate [cytosol] -> ADP [cytosol] + H+ [cytosol] + Phosphate [cytosol] + 1,2-ditetradecanoyl-sn-glycerol 3-phosphate [periplasm]. Phosphatidate transport via ABC system (n-C14:0, periplasm), encoded by WP_090389272.1 or WP_090392265.1.
- ATP [cytosol] + H2O [cytosol] + 1,2-ditetradec-7-enoyl-sn-glycerol 3-phosphate [cytosol] -> ADP [cytosol] + H+ [cytosol] + Phosphate [cytosol] + 1,2-ditetradec-7-enoyl-sn-glycerol 3-phosphate [periplasm]. Phosphatidate transport via ABC system (n-C14:1, periplasm), encoded by WP_090389272.1 or WP_090392265.1.
- ATP [cytosol] + H2O [cytosol] + 1,2-dihexadecanoyl-sn-glycerol 3-phosphate [cytosol] -> ADP [cytosol] + H+ [cytosol] + Phosphate [cytosol] + 1,2-dihexadecanoyl-sn-glycerol 3-phosphate [periplasm]. Phosphatidate transport via ABC system (n-C16:0, periplasm), encoded by WP_090389272.1 or WP_090392265.1.
- ATP [cytosol] + H2O [cytosol] + 1,2-dihexadec-9-enoyl-sn-glycerol 3-phosphate [cytosol] -> ADP [cytosol] + H+ [cytosol] + Phosphate [cytosol] + 1,2-dihexadec-9-enoyl-sn-glycerol 3-phosphate [periplasm]. Phosphatidate transport via ABC system (n-C16:1, periplasm), encoded by WP_090389272.1 or WP_090392265.1.
- ATP [cytosol] + H2O [cytosol] + 1,2-dioctadecanoyl-sn-glycerol 3-phosphate [cytosol] -> ADP [cytosol] + H+ [cytosol] + Phosphate [cytosol] + 1,2-dioctadecanoyl-sn-glycerol 3-phosphate [periplasm]. Phosphatidate transport via ABC system (n-C18:0, periplasm), encoded by WP_090389272.1 or WP_090392265.1.
- ATP [cytosol] + H2O [cytosol] + 1,2-dioctadec-11-enoyl-sn-glycerol 3-phosphate [cytosol] -> ADP [cytosol] + H+ [cytosol] + Phosphate [cytosol] + 1,2-dioctadec-11-enoyl-sn-glycerol 3-phosphate [periplasm]. Phosphatidate transport via ABC system (n-C18:1, periplasm), encoded by WP_090389272.1 or WP_090392265.1.
- Sodium [periplasm] + Phenylacetic acid [periplasm] <-> Sodium [cytosol] + Phenylacetic acid [cytosol]. Phenylacetic acid transport via sodium symport MSF, no gene assigned.
- ATP [cytosol] + H2O [cytosol] + Phosphatidylethanolamine (didodecanoyl, n-C12:0) [cytosol] -> ADP [cytosol] + H+ [cytosol] + Phosphate [cytosol] + Phosphatidylethanolamine (didodecanoyl, n-C12:0) [periplasm]. Phosphatidylethanolamine transport via ABC system (n-C12:0, periplasm), encoded by WP_090389272.1 or WP_090391665.1 or WP_090392265.1.
- ATP [cytosol] + H2O [cytosol] + Phosphatidylethanolamine (ditetradecanoyl, n-C14:0) [cytosol] -> ADP [cytosol] + H+ [cytosol] + Phosphate [cytosol] + Phosphatidylethanolamine (ditetradecanoyl, n-C14:0) [periplasm]. Phosphatidylethanolamine transport via ABC system (n-C14:0, periplasm), encoded by WP_090389272.1 or WP_090392265.1.
- ATP [cytosol] + H2O [cytosol] + Phosphatidylethanolamine (ditetradec-7-enoyl, n-C14:1) [cytosol] -> ADP [cytosol] + H+ [cytosol] + Phosphate [cytosol] + Phosphatidylethanolamine (ditetradec-7-enoyl, n-C14:1) [periplasm]. Phosphatidylethanolamine transport via ABC system (n-C14:1, periplasm), encoded by WP_090389272.1 or WP_090392265.1.
- ATP [cytosol] + H2O [cytosol] + Phosphatidylethanolamine (dihexadecanoyl, n-C16:0) [cytosol] -> ADP [cytosol] + H+ [cytosol] + Phosphate [cytosol] + Phosphatidylethanolamine (dihexadecanoyl, n-C16:0) [periplasm]. Phosphatidylethanolamine transport via ABC system (n-C16:0, periplasm), encoded by WP_090389272.1 or WP_090391665.1 or WP_090392265.1.
- ATP [cytosol] + H2O [cytosol] + Phosphatidylethanolamine (dihexadec-9enoyl, n-C16:1) [cytosol] -> ADP [cytosol] + H+ [cytosol] + Phosphate [cytosol] + Phosphatidylethanolamine (dihexadec-9enoyl, n-C16:1) [periplasm]. Phosphatidylethanolamine transport via ABC system (n-C16:1, periplasm), encoded by WP_090389272.1 or WP_090391665.1 or WP_090392265.1.
- ATP [cytosol] + H2O [cytosol] + Phosphatidylethanolamine (dioctadecanoyl, n-C18:0) [cytosol] -> ADP [cytosol] + H+ [cytosol] + Phosphate [cytosol] + Phosphatidylethanolamine (dioctadecanoyl, n-C18:0) [periplasm]. Phosphatidylethanolamine transport via ABC system (n-C18:0, periplasm), encoded by WP_090389272.1 or WP_090391665.1 or WP_090392265.1.
- ATP [cytosol] + H2O [cytosol] + Phosphatidylethanolamine (dioctadec-11-enoyl, n-C18:1) [cytosol] -> ADP [cytosol] + H+ [cytosol] + Phosphate [cytosol] + Phosphatidylethanolamine (dioctadec-11-enoyl, n-C18:1) [periplasm]. Phosphatidylethanolamine transport via ABC system (n-C18:1, periplasm), encoded by WP_090389272.1 or WP_090391665.1 or WP_090392265.1.
- ATP [cytosol] + H2O [cytosol] + Phosphatidylglycerol (didodecanoyl, n-C12:0) [cytosol] -> ADP [cytosol] + H+ [cytosol] + Phosphate [cytosol] + Phosphatidylglycerol (didodecanoyl, n-C12:0) [periplasm]. Phosphatidylglycerol transport via ABC system (n-C12:0, periplasm), encoded by WP_090389272.1 or WP_090392265.1.
- ATP [cytosol] + H2O [cytosol] + Phosphatidylglycerol (ditetradecanoyl, n-C14:0) [cytosol] -> ADP [cytosol] + H+ [cytosol] + Phosphate [cytosol] + Phosphatidylglycerol (ditetradecanoyl, n-C14:0) [periplasm]. Phosphatidylglycerol transport via ABC system (n-C14:0, periplasm), encoded by WP_090389272.1 or WP_090392265.1.
- ATP [cytosol] + H2O [cytosol] + Phosphatidylglycerol (ditetradec-7-enoyl, n-C14:1) [cytosol] -> ADP [cytosol] + H+ [cytosol] + Phosphate [cytosol] + Phosphatidylglycerol (ditetradec-7-enoyl, n-C14:1) [periplasm]. Phosphatidylglycerol transport via ABC system (n-C14:1, periplasm), encoded by WP_090389272.1 or WP_090392265.1.
- ATP [cytosol] + H2O [cytosol] + Phosphatidylglycerol (dihexadecanoyl, n-C16:0) [cytosol] -> ADP [cytosol] + H+ [cytosol] + Phosphate [cytosol] + Phosphatidylglycerol (dihexadecanoyl, n-C16:0) [periplasm]. Phosphatidylglycerol transport via ABC system (n-C16:0, periplasm), encoded by WP_090389272.1 or WP_090392265.1.
- ATP [cytosol] + H2O [cytosol] + Phosphatidylglycerol (dihexadec-9-enoyl, n-C16:1) [cytosol] -> ADP [cytosol] + H+ [cytosol] + Phosphate [cytosol] + Phosphatidylglycerol (dihexadec-9-enoyl, n-C16:1) [periplasm]. Phosphatidylglycerol transport via ABC system (n-C16:1, periplasm), encoded by WP_090389272.1 or WP_090392265.1.
- ATP [cytosol] + H2O [cytosol] + Phosphatidylglycerol (dioctadecanoyl, n-C18:0) [cytosol] -> ADP [cytosol] + H+ [cytosol] + Phosphate [cytosol] + Phosphatidylglycerol (dioctadecanoyl, n-C18:0) [periplasm]. Phosphatidylglycerol transport via ABC system (n-C18:0, periplasm), encoded by WP_090389272.1 or WP_090392265.1.
- ATP [cytosol] + H2O [cytosol] + Phosphatidylglycerol (dioctadec-11-enoyl, n-C18:1) [cytosol] -> ADP [cytosol] + H+ [cytosol] + Phosphate [cytosol] + Phosphatidylglycerol (dioctadec-11-enoyl, n-C18:1) [periplasm]. Phosphatidylglycerol transport via ABC system (n-C18:1, periplasm), encoded by WP_090389272.1 or WP_090392265.1.
- ATP [cytosol] + H2O [cytosol] + Phosphatidylglycerophosphate (didodecanoyl, n-C12:0) [cytosol] -> ADP [cytosol] + H+ [cytosol] + Phosphate [cytosol] + Phosphatidylglycerophosphate (didodecanoyl, n-C12:0) [periplasm]. Phosphatidylglycerophosphate transport via ABC system (n-C12:0, periplasm), encoded by WP_090389272.1 or WP_090391665.1 or WP_090392265.1.
- ATP [cytosol] + H2O [cytosol] + Phosphatidylglycerophosphate (ditetradecanoyl, n-C14:0) [cytosol] -> ADP [cytosol] + H+ [cytosol] + Phosphate [cytosol] + Phosphatidylglycerophosphate (ditetradecanoyl, n-C14:0) [periplasm]. Phosphatidylglycerophosphate transport via ABC system (n-C14:0, periplasm), encoded by WP_090389272.1 or WP_090392265.1.
- ATP [cytosol] + H2O [cytosol] + Phosphatidylglycerophosphate (ditetradec-7-enoyl, n-C14:1) [cytosol] -> ADP [cytosol] + H+ [cytosol] + Phosphate [cytosol] + Phosphatidylglycerophosphate (ditetradec-7-enoyl, n-C14:1) [periplasm]. Phosphatidylglycerophosphate transport via ABC system (n-C14:1, periplasm), encoded by WP_090389272.1 or WP_090392265.1.
- ATP [cytosol] + H2O [cytosol] + Phosphatidylglycerophosphate (dihexadec-9-enoyl, n-C16:1) [cytosol] -> ADP [cytosol] + H+ [cytosol] + Phosphate [cytosol] + Phosphatidylglycerophosphate (dihexadec-9-enoyl, n-C16:1) [periplasm]. Phosphatidylglycerophosphate transport via ABC system (n-C16:1, periplasm), encoded by WP_090389272.1 or WP_090391665.1 or WP_090392265.1.
- H2O [cytosol] + Diphosphate [cytosol] -> 2 Phosphate [cytosol] + H+ [periplasm]. Inorganic diphosphatase (one proton translocation) (periplasm) (EC 3.6.1.1), encoded by WP_090391036.1.
- Sodium [periplasm] + Propionate (n-C3:0) [periplasm] -> Sodium [cytosol] + Propionate (n-C3:0) [cytosol]. Na+/Propionate symporter (periplasm), no gene assigned.
- H+ [periplasm] + L-Proline [periplasm] <-> H+ [cytosol] + L-Proline [cytosol]. L-proline reversible transport via proton symport (periplasm), encoded by WP_090388001.1.
- H+ [periplasm] + L-Rhamnose [periplasm] -> H+ [cytosol] + L-Rhamnose [cytosol]. L-rhamnose transport via proton symport (periplasm), encoded by WP_090388554.1.
- H+ [periplasm] + Shikimate [periplasm] -> H+ [cytosol] + Shikimate [cytosol]. Shikimate transport in via proton symport (periplasm), encoded by WP_090388001.1.
- D-tartrate [periplasm] <-> D-tartrate [cytosol]. D Tartrate facilitated transport periplasm, no gene assigned.
- H+ [periplasm] + Thymidine [periplasm] <-> H+ [cytosol] + Thymidine [cytosol]. Thymidine transport in via proton symport (periplasm), encoded by WP_090388477.1.
- Toluene [periplasm] <-> Toluene [cytosol]. Toluene transport via diffusion, no gene assigned.
- H+ [periplasm] + 4-Hydroxybenzoate [periplasm] <-> 4-Hydroxybenzoate [cytosol] + H+ [cytosol]. UHBZ1t LPAREN pp RPAREN, no gene assigned.
- Urea [periplasm] <-> Urea [cytosol]. Urea transport via facilitate diffusion (periplasm), encoded by WP_090391262.1.
- H+ [periplasm] + Uridine [periplasm] <-> H+ [cytosol] + Uridine [cytosol]. Uridine transport in via proton symport (periplasm), encoded by WP_090388477.1.
- H+ [periplasm] + Xanthosine [periplasm] <-> H+ [cytosol] + Xanthosine [cytosol]. Xanthosine transport via proton symport (periplasm), encoded by WP_090388477.1.
- H+ [periplasm] + D-Xylose [periplasm] -> H+ [cytosol] + D-Xylose [cytosol]. D-xylose transport in via proton symport (periplasm), encoded by WP_090388829.1 or WP_090391830.1.
- H+ [periplasm] + Arsenate [periplasm] <-> Arsenate [cytosol] + H+ [cytosol]. Arsenate reversible transport via symport (periplasm), encoded by WP_090392018.1.
- Arsenate [cytosol] + Sodium [periplasm] -> Sodium [cytosol] + Arsenate [periplasm]. Arsenate transporter via sodium antiport (periplasm), encoded by WP_090390190.1.
- D-Carnitine [periplasm] + H+ [periplasm] <-> D-Carnitine [cytosol] + H+ [cytosol]. D-carnitine outward transport (H+ antiport), encoded by WP_090388001.1.
- D-Carnitine [cytosol] + L-Carnitine [periplasm] -> L-Carnitine [cytosol] + D-Carnitine [periplasm]. L-carnitine/D-carnitine antiporter (periplasm), no gene assigned.
- 2 H+ [periplasm] + Succinate [periplasm] -> 2 H+ [cytosol] + Succinate [cytosol]. Succinate transport via proton symport (2 H) (periplasm), encoded by WP_090389172.1.
- Succinate [cytosol] + H+ [periplasm] -> H+ [cytosol] + Succinate [periplasm]. Succinate transport out via proton antiport (periplasm), no gene assigned.

Genes: WP_090390301.1, WP_090390607.1, WP_090390441.1, WP_090389172.1, WP_090388477.1, WP_090388001.1, WP_090393284.1, WP_090390190.1, WP_090392018.1, WP_090389112.1, WP_090388487.1, WP_090389159.1, WP_090393558.1, WP_090389082.1, WP_090389617.1, WP_090390474.1, WP_090390428.1, WP_090391969.1, WP_090388430.1, WP_090388277.1, WP_090390582.1, WP_090392170.1, WP_090392277.1, WP_090388380.1, WP_090388971.1, WP_090388010.1, WP_090388516.1, WP_090388011.1, WP_090388970.1, WP_090388514.1, WP_090391497.1, WP_090393680.1, WP_090389272.1, WP_090392265.1, WP_090388554.1, WP_090388043.1, WP_090391665.1, WP_090391036.1, WP_090391262.1, WP_090388829.1, WP_090391830.1